Urea degradation in Halorientalis persicus

Class: Nitrogen metabolism. Proteins placed by automatic annotation (unreviewed entries).

Sub-pathway: CO(2) and NH(3) from urea (urease route)
Step 1 of 1: urease (EC 3.5.1.5). Genes: ureB (SAMN05216388_100130, A0A1H8CMJ9), ureC (SAMN05216388_100131, A0A1H8CN50), ureA (SAMN05216388_100132, A0A1H8CQ61)
  urea + 2 H2O + H(+) = hydrogencarbonate + 2 NH4(+) [RHEA:20557]
